Polypeptide chain elongation in Thermoflavimicrobium dichotomicum

Class: Protein biosynthesis. Proteins placed by automatic annotation (unreviewed entries).

Other members. Genes: efp (SAMN05421852_107111, A0A1I3QC32)
